# Oxidative phosphorylation - Pantherophis guttatus (corn snake)
KEGG pathway pgut00190
Organism: Pantherophis guttatus (corn snake) (Eukaryotes > Animals > Reptiles > Squamata)
Projected from a reference pathway through KEGG orthologs, so not all of it need apply to this organism.
Class: Metabolism > Energy metabolism

Reactions:
  Succinate + Quinone => Fumarate + Hydroquinone. Quinone + Succinate <=> Hydroquinone + Fumarate (R02164, EC 1.3.5.1). Catalysed by succinate dehydrogenase (ubiquinone) flavoprotein subunit: SDHA (117664904); succinate dehydrogenase (ubiquinone) iron-sulfur subunit: SDHB (117654722); succinate dehydrogenase (ubiquinone) cytochrome b560 subunit: SDHC (117659983); succinate dehydrogenase (ubiquinone) membrane anchor subunit: SDHD (117670240).
  Ubiquinone + NADH + H+ => Ubiquinol + NAD+. Ubiquinone + NADH + H+ + 4 H+ <=> Ubiquinol + NAD+ + 4 H+ (R11945, EC 7.1.1.2). Catalysed by NADH dehydrogenase (ubiquinone) Fe-S protein 1: NDUFS1 (117674558); NADH dehydrogenase (ubiquinone) Fe-S protein 2: NDUFS2 (117660005); NADH dehydrogenase (ubiquinone) Fe-S protein 3: NDUFS3 (117665545); NADH dehydrogenase (ubiquinone) Fe-S protein 7: NDUFS7 (117668618); NADH dehydrogenase (ubiquinone) Fe-S protein 8: NDUFS8 (117675327); NADH dehydrogenase (ubiquinone) flavoprotein 1: NDUFV1 (117667079); NADH dehydrogenase (ubiquinone) flavoprotein 2: NDUFV2 (117672650).
  Ubiquinone + Succinate <=> Ubiquinol + Fumarate (R13223, EC 1.3.5.1). Catalysed by succinate dehydrogenase (ubiquinone) flavoprotein subunit: SDHA; succinate dehydrogenase (ubiquinone) iron-sulfur subunit: SDHB.

Other genes on the map:
  UQCRFS1 (117670513): cytochrome b-c1 complex subunit Rieske, mitochondrial [K00411; EC 7.1.1.8]
  CYC1 (117666951): ubiquinol-cytochrome c reductase cytochrome c1 subunit [K00413]
  UQCRC1 (117673836): ubiquinol-cytochrome c reductase core subunit 1 [K00414]
  UQCRC2 (117678099): ubiquinol-cytochrome c reductase core subunit 2 [K00415]
  UQCRH (117664173): ubiquinol-cytochrome c reductase subunit 6 [K00416]
  UQCRB (117668521): ubiquinol-cytochrome c reductase subunit 7 [K00417]
  UQCRQ (117660007): ubiquinol-cytochrome c reductase subunit 8 [K00418]
  UQCR10 (117670748): ubiquinol-cytochrome c reductase subunit 9 [K00419]
  PPA1 (117670669): inorganic pyrophosphatase [K01507; EC 3.6.1.1]
  PPA2 (117679907): inorganic pyrophosphatase 2, mitochondrial [K01507; EC 3.6.1.1]
  ATP4A (117669240): potassium-transporting ATPase alpha chain 1 [K01542; EC 7.2.2.19]
  ATP4B (117666518): potassium-transporting ATPase subunit beta [K01543; EC 7.2.2.19]
  ATP12A (117668233): potassium-transporting ATPase alpha chain 2 [K01544; EC 7.2.2.19]
  ATP5PB (117663828): F-type H+-transporting ATPase subunit b [K02127]
  ATP5MC2 (117662656): F-type H+-transporting ATPase subunit c [K02128]
  ATP5MC1 (117664544): F-type H+-transporting ATPase subunit c [K02128]
  ATP5MC3 (117671736): F-type H+-transporting ATPase subunit c [K02128]
  ATP5ME (117661659): F-type H+-transporting ATPase subunit e [K02129]
  ATP5MF (117676780): F-type H+-transporting ATPase subunit f [K02130]
  ATP5PF (117671716): F-type H+-transporting ATPase subunit 6 [K02131]
  ATP5F1A (117655970): F-type H+-transporting ATPase subunit alpha [K02132]
  ATP5F1B (117662778): ATP synthase subunit beta, mitochondrial [K02133; EC 7.1.2.2]
  ATP5F1D (117668627): F-type H+-transporting ATPase subunit delta [K02134]
  117666059: F-type H+-transporting ATPase subunit epsilon [K02135]
  ATP5F1E (117674888): F-type H+-transporting ATPase subunit epsilon [K02135]
  ATP5F1C (117676849): F-type H+-transporting ATPase subunit gamma [K02136]
  ATP5PO (117677278): F-type H+-transporting ATPase subunit O [K02137]
  ATP5PD (117660529): F-type H+-transporting ATPase subunit d [K02138]
  ATP5MG (117670188): F-type H+-transporting ATPase subunit g [K02140]
  ATP6V1H (117672790): V-type H+-transporting ATPase subunit H [K02144]
  ATP6V1A (117661875): V-type proton ATPase catalytic subunit A [K02145; EC 7.1.2.2]
  117670836: V-type proton ATPase catalytic subunit A-like [K02145; EC 7.1.2.2]
  ATP6V0D2 (117668476): V-type H+-transporting ATPase subunit d [K02146]
  ATP6V0D1 (117670467): V-type H+-transporting ATPase subunit d [K02146]
  ATP6V1B1 (117670731): V-type proton ATPase subunit B, kidney isoform [K02147]
  ATP6V1B2 (117677033): V-type proton ATPase subunit B, brain isoform [K02147]
  ATP6V1C1 (117668328): V-type H+-transporting ATPase subunit C [K02148]
  ATP6V1C2 (117674229): V-type H+-transporting ATPase subunit C [K02148]
  ATP6V1D (117665557): V-type H+-transporting ATPase subunit D [K02149]
  ATP6V1E1 (117655877): V-type H+-transporting ATPase subunit E [K02150]
  ATP6V1F (117656234): V-type H+-transporting ATPase subunit F [K02151]
  ATP6V1G2 (117667860): V-type H+-transporting ATPase subunit G [K02152]
  ATP6V1G1 (117669857): V-type H+-transporting ATPase subunit G [K02152]
  ATP6V1G3 (117677302): V-type H+-transporting ATPase subunit G [K02152]
  ATP6V0E1 (117657346): V-type H+-transporting ATPase subunit e [K02153]
  117678577: V-type H+-transporting ATPase subunit e [K02153]
  ATP6V0A4 (117655502): V-type proton ATPase 116 kDa subunit a 4 [K02154]
  ATP6V0A1 (117664599): V-type proton ATPase 116 kDa subunit a 1 isoform X1 [K02154]
  ATP6V0A2 (117672183): V-type proton ATPase 116 kDa subunit a 2 [K02154]
  TCIRG1 (117675328): V-type proton ATPase 116 kDa subunit a 3 isoform X1 [K02154]
  ATP6V0C (117673120): V-type H+-transporting ATPase 16kDa proteolipid subunit [K02155]
  COX10 (117660290): protoheme IX farnesyltransferase, mitochondrial [K02257; EC 2.5.1.141]
  COX11 (117662819): cytochrome c oxidase assembly protein COX11, mitochondrial [K02258]
  COX15 (117678786): cytochrome c oxidase assembly protein COX15 homolog isoform X1 [K02259; EC 1.17.99.9]
  COX17 (117661887): cytochrome c oxidase copper chaperone [K02260]
  COX4I1 (117670991): cytochrome c oxidase subunit 4 [K02263]
  117660923: cytochrome c oxidase subunit 5A, mitochondrial [K02264]
  COX5A (132710923): cytochrome c oxidase subunit 5a [K02264]
  COX5B (117676064): cytochrome c oxidase subunit 5b [K02265]
  COX6C (117668544): cytochrome c oxidase subunit 6c [K02268]
  COX7A2L (117671649): cytochrome c oxidase subunit 7A-related protein, mitochondrial isoform X1 [K02270]
  COX7A2 (117674080): cytochrome c oxidase subunit 7A2, mitochondrial [K02270]
  COX7B (117676026): cytochrome c oxidase subunit 7b [K02271]
  COX7C (117679365): cytochrome c oxidase subunit 7c [K02272]
  ATP6V0B (117664109): V-type H+-transporting ATPase 21kDa proteolipid subunit [K03661]
  117673621: V-type H+-transporting ATPase S1 subunit [K03662]
  ATP6AP1 (117675479): V-type H+-transporting ATPase S1 subunit [K03662]
  NDUFS4 (117679182): NADH dehydrogenase (ubiquinone) Fe-S protein 4 [K03937]
  NDUFS5 (117663255): NADH dehydrogenase (ubiquinone) Fe-S protein 5 [K03938]
  NDUFS6 (117662406): NADH dehydrogenase (ubiquinone) Fe-S protein 6 [K03939]
  NDUFV3 (117669457): NADH dehydrogenase (ubiquinone) flavoprotein 3 [K03944]
  NDUFA2 (117662311): NADH dehydrogenase (ubiquinone) 1 alpha subcomplex subunit 2 [K03946]
  NDUFA3 (117666696): NADH dehydrogenase (ubiquinone) 1 alpha subcomplex subunit 3 [K03947]
  COXFA4 (117673247): NADH dehydrogenase (ubiquinone) 1 alpha subcomplex subunit 4 [K03948]
  NDUFA5 (117673623): NADH dehydrogenase (ubiquinone) 1 alpha subcomplex subunit 5 [K03949]
  NDUFA6 (117655866): NADH dehydrogenase (ubiquinone) 1 alpha subcomplex subunit 6 [K03950]
  NDUFA7 (117670597): NADH dehydrogenase (ubiquinone) 1 alpha subcomplex subunit 7 [K03951]
  NDUFA8 (117676601): NADH dehydrogenase (ubiquinone) 1 alpha subcomplex subunit 8 [K03952]
  NDUFA9 (117675221): NADH dehydrogenase (ubiquinone) 1 alpha subcomplex subunit 9 [K03953]
  NDUFA10 (117673357): NADH dehydrogenase (ubiquinone) 1 alpha subcomplex subunit 10 [K03954]
  NDUFAB1 (117667318): NADH dehydrogenase (ubiquinone) 1 alpha/beta subcomplex 1, acyl-carrier protein [K03955]
  NDUFA11 (117677427): NADH dehydrogenase (ubiquinone) 1 alpha subcomplex subunit 11 [K03956]
  NDUFB1 (117665923): NADH dehydrogenase (ubiquinone) 1 beta subcomplex subunit 1 [K03957]
  NDUFB2 (117655370): NADH dehydrogenase (ubiquinone) 1 beta subcomplex subunit 2 [K03958]
  NDUFB3 (117673380): NADH dehydrogenase (ubiquinone) 1 beta subcomplex subunit 3 [K03959]
  NDUFB5 (117678162): NADH dehydrogenase (ubiquinone) 1 beta subcomplex subunit 5 [K03961]
  NDUFB6 (117661568): NADH dehydrogenase (ubiquinone) 1 beta subcomplex subunit 6 [K03962]
  NDUFB7 (117659355): NADH dehydrogenase (ubiquinone) 1 beta subcomplex subunit 7 [K03963]
  NDUFB8 (117676317): NADH dehydrogenase (ubiquinone) 1 beta subcomplex subunit 8 [K03964]
  NDUFB9 (117668401): NADH dehydrogenase (ubiquinone) 1 beta subcomplex subunit 9 [K03965]
  NDUFB10 (117667366): NADH dehydrogenase (ubiquinone) 1 beta subcomplex subunit 10 [K03966]
  NDUFC1 (117654651): NADH dehydrogenase (ubiquinone) 1 subunit C1 [K03967]
  117660214: NADH dehydrogenase (ubiquinone) 1 subunit C2 [K03968]
  NDUFC2 (117660221): NADH dehydrogenase (ubiquinone) 1 subunit C2 [K03968]
  NDUFB11 (117675382): NADH dehydrogenase (ubiquinone) 1 beta subcomplex subunit 11 [K11351]
  NDUFA12 (117655532): NADH dehydrogenase (ubiquinone) 1 alpha subcomplex subunit 12 [K11352]
  NDUFA13 (117680058): NADH dehydrogenase (ubiquinone) 1 alpha subcomplex subunit 13 [K11353]
  LHPP (117676708): phospholysine phosphohistidine inorganic pyrophosphate phosphatase [K11725; EC 3.6.1.1, 3.1.3.-]

Modules complete in this genome:
  NADH dehydrogenase (ubiquinone) Fe-S protein/flavoprotein complex, mitochondria (M00143)
  Succinate dehydrogenase (ubiquinone) (M00148)
  V-type ATPase, eukaryotes (M00160)
